Menaquinone biosynthesis in Nitrosopumilus ureiphilus

Class: Quinol/quinone metabolism. Proteins placed by automatic annotation (unreviewed entries).

Member: cyclic dehypoxanthinyl futalosine synthase (EC 1.21.98.1). Genes: mqnC (C5F50_04225, A0A7D5M988)
  dehypoxanthine futalosine + S-adenosyl-L-methionine = cyclic dehypoxanthinylfutalosinate + 5'-deoxyadenosine + L-methionine + H(+) [RHEA:33083]
Member: 5,8-dihydroxy-2-naphthoate synthase (EC 4.1.99.29). Genes: mqnD (C5F50_05600, A0A7D5RDD6)
  cyclic dehypoxanthinylfutalosinate = 1,4-dihydroxy-6-naphthoate + dihydroxyacetone [RHEA:33087]
Other members. Genes: C5F50_07360 (A0A7D5MA77)
